Pyridoxal 5'-phosphate salvage in Mycolicibacterium arabiense

Class: Cofactor metabolism. Proteins placed by automatic annotation (unreviewed entries).

Sub-pathway: pyridoxal 5'-phosphate from pyridoxine 5'-phosphate
Step 1 of 1: pyridoxal 5'-phosphate synthase (EC 1.4.3.5). Genes: pdxH (MARA_50620, A0A7I7S3U7)
  pyridoxine 5'-phosphate + O2 = pyridoxal 5'-phosphate + H2O2 [RHEA:15149]
  pyridoxamine 5'-phosphate + O2 + H2O = pyridoxal 5'-phosphate + H2O2 + NH4(+) [RHEA:15817]
